Folate transport and metabolism - Brasilonema sennae
KEGG pathway bsen04981
Organism: Brasilonema sennae (Prokaryotes > Bacteria > Cyanobacteriota > Brasilonema)
Genes are placed on KEGG's reference pathway by orthology. The organism may not use every step.
Only part of this genome's gene assignments is listed here.
Class: Organismal Systems > Digestive system

Genes:
metH (DP114_31670): methionine synthase [K00548; EC 2.1.1.13]
glyA (DP114_03625): glycine hydroxymethyltransferase [K00600; EC 2.1.2.1]
